L-tryptophan biosynthesis in Vibrio comitans NBRC 102076

Class: Amino-acid biosynthesis. Proteins placed by automatic annotation (unreviewed entries).

Sub-pathway: L-tryptophan from chorismate
Step 1 of 5: anthranilate synthase (EC 4.1.3.27). Genes: trpE (VCO01S_00560, A0A4Y3IHA9)
  chorismate + L-glutamine = anthranilate + pyruvate + L-glutamate + H(+) [RHEA:21732]
Step 2 of 5: anthranilate phosphoribosyltransferase (EC 2.4.2.18). Genes: trpD (VCO01S_00580, A0A4Y3II67)
  N-(5-phospho-beta-D-ribosyl)anthranilate + diphosphate = 5-phospho-alpha-D-ribose 1-diphosphate + anthranilate [RHEA:11768]
Step 4 of 5: indole-3-glycerol-phosphate synthase (EC 4.1.1.48); phosphoribosylanthranilate isomerase (EC 5.3.1.24). Genes: trpCF (VCO01S_00590, A0A4Y3IHP9)
  1-(2-carboxyphenylamino)-1-deoxy-D-ribulose 5-phosphate + H(+) = (1S,2R)-1-C-(indol-3-yl)glycerol 3-phosphate + CO2 + H2O [RHEA:23476]
  N-(5-phospho-beta-D-ribosyl)anthranilate = 1-(2-carboxyphenylamino)-1-deoxy-D-ribulose 5-phosphate [RHEA:21540]
Step 5 of 5: tryptophan synthase (EC 4.2.1.20). Genes: trpB (VCO01S_00600, A0A4Y3IHI8), trpA (VCO01S_00610, A0A4Y3IIS7)
  (1S,2R)-1-C-(indol-3-yl)glycerol 3-phosphate + L-serine = D-glyceraldehyde 3-phosphate + L-tryptophan + H2O [RHEA:10532]
